Pathway: altered energy homeostasis pathway
Species: Canis lupus familiaris
Database: Rat Genome Database Pathway Ontology annotations
Description: Those pathways of energy homeostasis that deviate from what their normal course should be. Obesity in particular has been associated with disturbances in the control of energy balance.
Identifier: PW:0000359
Parent terms: is a energy homeostasis pathway; is a altered homeostasis pathway
Child terms with annotated genes: altered leptin system pathway (3); altered melanocortin system pathway (5); altered insulin signaling pathway (2); altered citric acid cycle pathway (3)
Evidence codes: ISO sequence orthology

Genes annotated directly (5):
- LEP (leptin): ISO PMID:11102451; ISO PMID:15703762
- LEPR (leptin receptor): ISO PMID:11102451; ISO PMID:15703762
- MC4R (melanocortin 4 receptor): ISO PMID:15189116
- PCSK1 (proprotein convertase subtilisin/kexin type 1): ISO PMID:11874690
- POMC (proopiomelanocortin): ISO PMID:11874690

Further genes annotated to more specific terms (7):
- FH (fumarate hydratase)
- AGRP (agouti related neuropeptide)
- SDHB (succinate dehydrogenase complex iron sulfur subunit B)
- INSR (insulin receptor)
- SDC1 (syndecan 1)
- SDHD (succinate dehydrogenase complex subunit D)
- INS (insulin)
